EMBL GEMs Phaeobacter porticola P97: Phosphate and sulfur
Organism: Phaeobacter porticola P97
4 reactions and 1 gene.
The model file names no subsystems; reactions are grouped by the subsystem or pathway that their identifiers have in BiGG, VMH, KEGG or MetaCyc, so a group may be only a fragment of its pathway.

1. FmnRD dependent monooxygenase  methanesulfonate
   Methanesulfonate + O2 + Flavin mononucleotide reduced -> Formaldehyde + FMN + H+ + H2O + Sulfite  (cytosol)
   Genes: WP_072504376.1

2. Sulfite reductase  NADPH2, EC 1.8.1.2
   4 H+ + 3 Nicotinamide adenine dinucleotide phosphate - reduced + Sulfite -> 3 H2O + Hydrogen sulfide + 3 Nicotinamide adenine dinucleotide phosphate  (cytosol)

3. FMN dependent monooxygenase  hexanesulfonate
   O2 + Flavin mononucleotide reduced + Hexanesulfonate -> FMN + H+ + H2O + Sulfite + Hexanal  (cytosol)
   Genes: WP_072504376.1

4. FMN dependent monooxygenase  taurine
   O2 + Taurine + Flavin mononucleotide reduced -> FMN + H+ + H2O + Sulfite + Aminoacetaldehyde  (cytosol)
   Genes: WP_072504376.1